Organism: Paenacidovorax monticola. Proteins placed by automatic annotation (unreviewed entries).

Sub-pathway: 5-aminolevulinate from L-glutamyl-tRNA(Glu)
Step 1 of 2: glutamyl-tRNA reductase (EC 1.2.1.70). Genes: hemA (H9L24_20065, A0A7H0HF12)
  (S)-4-amino-5-oxopentanoate + tRNA(Glu) + NADP(+) = L-glutamyl-tRNA(Glu) + NADPH + H(+) [RHEA:12344]

Sub-pathway: coproporphyrinogen-III from 5-aminolevulinate
Step 1 of 4: porphobilinogen synthase (EC 4.2.1.24). Genes: hemB (H9L24_14725, A0A7H0HCN4)
  2 5-aminolevulinate = porphobilinogen + 2 H2O + H(+) [RHEA:24064]
Step 2 of 4: hydroxymethylbilane synthase (EC 2.5.1.61). Genes: hemC (H9L24_21415, A0A7H0HFM0)
  4 porphobilinogen + H2O = hydroxymethylbilane + 4 NH4(+) [RHEA:13185]
Step 4 of 4: uroporphyrinogen decarboxylase (EC 4.1.1.37). Genes: hemE (H9L24_18480, A0A7H0HLJ9)
  uroporphyrinogen III + 4 H(+) = coproporphyrinogen III + 4 CO2 [RHEA:19865]

Sub-pathway: protoporphyrinogen-IX from coproporphyrinogen-III (AdoMet route)
Step 1 of 1: coproporphyrinogen dehydrogenase (EC 1.3.98.3). Genes: hemN (H9L24_00715, A0A7H0HGB6)
  coproporphyrinogen III + 2 S-adenosyl-L-methionine = protoporphyrinogen IX + 2 5'-deoxyadenosine + 2 L-methionine + 2 CO2 [RHEA:15425]

Sub-pathway: protoporphyrin-IX from protoporphyrinogen-IX
Step 1 of 1. Genes: H9L24_14720 (A0A7H0HCN3)
  protoporphyrinogen IX + 3 A = protoporphyrin IX + 3 AH2 [RHEA:62000]

Pathway: protoporphyrin-IX biosynthesis (porphyrin-containing compound metabolism) in Paenacidovorax monticola.
